Organism: Populus trichocarpa
Source: MapMan bin assignment (PLAZA 5.0)

Genes assigned to this bin (1):
- LOC7454421 (electron transfer flavoprotein subunit alpha, mitochondrial)

MapMan bin: Amino acid metabolism > degradation > branched-chain amino acid > acyl-CoA dehydrogenase oxidation > ETF electron transfer flavoprotein heterodimer > subunit alpha
Identifier: 4.2.7.8.1.1
Parent bin: Amino acid metabolism > degradation > branched-chain amino acid > acyl-CoA dehydrogenase oxidation > ETF electron transfer flavoprotein heterodimer
